Pathway: Benzoate degradation - Bernardetia aquimarina
KEGG pathway ber00362
Organism: Bernardetia aquimarina (Prokaryotes > Bacteria > Bacteroidota > Bernardetia)
The steps and any description are KEGG's general ones. This genome's genes are matched to them by orthology.
Only part of this genome's gene assignments is listed here.
Class: Metabolism > Xenobiotics biodegradation and metabolism

[Reactions]
  2-Hydroxymuconate semialdehyde => 2-Hydroxymuconate. 2-Hydroxymuconate semialdehyde + NAD+ + H2O <=> 2-Hydroxymuconate + NADH + H+ (R02762, EC 1.2.1.85). Catalysed by aminomuconate-semialdehyde/2-hydroxymuconate-6-semialdehyde dehydrogenase: ACE193_24740.
